A KEGG organism pathway
Organism: Candidatus Pantoea soli (Prokaryotes > Bacteria > Enterobacteria > Pantoea)
Genes are placed on KEGG's reference pathway by orthology. The organism may not use every step.

[Interactions and regulation (reference wiring, genes placed by orthology)]
- Sulfate/Thiosulfate is linked to the complex of cysA + cysW + cysT + D8B20_12330 [cysP] (relation type not given).
- Orthophosphate is linked to the complex of pstB + pstA + pstC/D8B20_12605 [pstC] + pstS/D8B20_04360 [pstS] (relation type not given).
- Molybdate/Tungstate is linked to the complex of D8B20_19370 [wtpB] + D8B20_19365 [wtpA] (relation type not given).
- Nitrate/Nitrite/Cyanate is linked to the complex of D8B20_09935 [nrtC] + ntrB + D8B20_09945 [nrtA] (relation type not given).
- L-Lysine/L-Arginine/L-Ornithine is linked to the complex of D8B20_08765 [argT]/D8B20_11005 [argT]/D8B20_19100 [argT] + hisQ + hisM + hisP (relation type not given).
- L-Glutamine is linked to the complex of glnQ + glnP + glnH (relation type not given).
- Orthophosphoric monoester is linked to the complex of phnC + phnE + phnD (relation type not given).
- L-Histidine is linked to the complex of hisP + hisQ + hisM + argT (relation type not given).
- Taurine is linked to the complex of D8B20_15930 [tauB] + tauC + D8B20_15935 [tauA] (relation type not given).
- Alkanesulfonate is linked to the complex of D8B20_06360 [ssuB] + ssuC + D8B20_06375 [ssuA]/D8B20_17530 [ssuA] (relation type not given).
- 4-Amino-5-hydroxymethyl-2-methylpyrimidine/N-Formyl-4-amino-5-aminomethyl-2-methylpyrimidine is linked to the complex of D8B20_19135 [thiZ] + D8B20_19130 [thiX] + D8B20_19125 [thiY] (relation type not given).
- L-Arginine is linked to the complex of artP + artQ + artM + D8B20_06100 [artI] + D8B20_06085 [artJ] (relation type not given).
- L-Glutamate/L-Aspartate is linked to the complex of D8B20_05105 [gltL] + D8B20_05115 [gltJ] + gltK + D8B20_05120 [gltI] (relation type not given).
- Octopine/Nopaline is linked to the complex of D8B20_05850 [occP] + D8B20_05840 [occQ] + D8B20_05845 [occM] + D8B20_05835 [occT] (relation type not given).
- Spermidine/Putrescine is linked to the complex of potA + potB + potC + potD (relation type not given).
- Thiamine is linked to the complex of thiQ + thiP + D8B20_03195 [thiB] (relation type not given).
- Fe3+ is linked to the complex of D8B20_18035 [afuC] + D8B20_18030 [afuB] + D8B20_18025 [afuA] (relation type not given).
- Molybdate is linked to the complex of modF + modC + D8B20_05520 [modB] + D8B20_05515 [modA]/D8B20_19185 [modA] (relation type not given).
- L-Cystine is linked to the complex of yecC + D8B20_10285 [tcyB] + D8B20_10290 [tcyA] (relation type not given).
- L-Amino acid is linked to the complex of D8B20_15585 [aapP] + D8B20_15580 [aapM] + D8B20_15575 [aapQ] + D8B20_15570 [aapJ] (relation type not given).
- L-Cystine is linked to the complex of D8B20_19855 [tcyN] + D8B20_19840 [tcyM] + D8B20_19845 [tcyL] + D8B20_19850 [tcyK] (relation type not given).
- Putrescine is linked to the complex of potI + potG + potF + potH (relation type not given).
- Maltose/Maltodextrin is linked to the complex of malK/ugpC + malG + malF + malE (relation type not given).
- Betaine/Choline/L-Proline is linked to the complex of osmV/D8B20_05755 [opuA] + osmW group (osmW, D8B20_05750 [opuBD], D8B20_05760 [opuBD], D8B20_08640 [opuBD]) + D8B20_05745 [opuC]/D8B20_08645 [opuC] (relation type not given).
- Galactose oligosaccharide/Cyclomaltodextrin/Maltodextrin is linked to malK/ugpC (relation type not given).
- L-Valine/L-Leucine/L-Isoleucine is linked to the complex of livF + D8B20_01285 [livG] + D8B20_01280 [livM] + livH + D8B20_01270 [livK] (relation type not given).
- Melibiose/Raffinose/Isomaltotriose is linked to ugpC (relation type not given).
- Mannitol/D-Sorbitol is linked to malK/ugpC (relation type not given).
- D-Methionine is linked to the complex of metN + metI + D8B20_03780 [metQ]/D8B20_18770 [metQ] (relation type not given).
- Urea is linked to the complex of urtE/D8B20_05570 [urtE] + urtD + urtC + urtB + urtA (relation type not given).
- Sucrose/Maltose/alpha,alpha-Trehalose is linked to ugpC (relation type not given).
- Oligopeptide is linked to the complex of D8B20_09270 [oppF] + D8B20_09275 [oppD] + oppC + oppB + oppA/D8B20_08950 [oppA]/D8B20_09295 [oppA] (relation type not given).
- Dipeptide/Heme/5-Aminolevulinate is linked to the complex of D8B20_00435 [dppF] + D8B20_00430 [dppD] + dppC + dppB + D8B20_00415 [dppA]/D8B20_08755 [dppA] (relation type not given).
- alpha,alpha-Trehalose/Maltose is linked to malK (relation type not given).
- Glutathione is linked to the complex of gsiA + gsiD/D8B20_19210 [gsiD] + gsiC/D8B20_19215 [gsiC] + gsiB/D8B20_19220 [gsiB] (relation type not given).
- Cellobiose is linked to ugpC (relation type not given).
- alpha-1,5-L-Arabinobiose/alpha-1,5-L-Arabinotriose/alpha-1,5-L-Arabinotetraose is linked to ugpC (relation type not given).
- Chitobiose is linked to ugpC (relation type not given).
- Phospholipid is linked to the complex of mlaF + mlaE + mlaC + mlaD + mlaB (relation type not given).
- D-Glucose/D-Mannose is linked to ugpC (relation type not given).
- L-Arabinose is linked to the complex of D8B20_07975 [araG] + araH + D8B20_07970 [araF] (relation type not given).
- Methyl beta-D-galactoside is linked to the complex of mglA + mglC + mglB (relation type not given).
- D-Xylose is linked to the complex of D8B20_00240 [xylG] + D8B20_00235 [xylH] + D8B20_00245 [xylF] (relation type not given).
- AI-2/D-Ribose/D-Xylose is linked to the complex of rbsA/D8B20_10730 [rbsA] + D8B20_10725 [rbsC]/D8B20_17290 [rbsC] + rbsB/D8B20_10720 [rbsB] (relation type not given).
- D-Galactofuranose is linked to the complex of D8B20_07940 [ytfQ] + D8B20_07945 [ytfR] + yjfF/D8B20_07950 [ytfT] (relation type not given).
- Erythritol is linked to the complex of D8B20_08510 [eryE] + D8B20_08505 [eryF] + D8B20_08500 [eryG] (relation type not given).
- sn-Glycerol 3-phosphate is linked to the complex of D8B20_01310 [ugpC]/D8B20_08325 [ugpC] + ugpE/D8B20_08340 [ugpE] + ugpA/D8B20_08335 [ugpA] + ugpB/D8B20_08330 [ugpB] (relation type not given).
- myo-Inositol is linked to the complex of D8B20_10845 [inositol transport system ATP-binding protein] + D8B20_10840 [inositol transport system permease protein] + D8B20_10850 [inositol transport system substrate-binding protein]/D8B20_16440 [inositol transport system substrate-binding protein] (relation type not given).

[Genes]
- D8B20_12330: sulfate ABC transporter substrate-binding protein [K02048]
- D8B20_16860: sulfate ABC transporter substrate-binding protein [K23163]
- cysT (D8B20_12325): sulfate/thiosulfate ABC transporter permease CysT [K02046]
- cysW (D8B20_12320): sulfate/thiosulfate ABC transporter permease CysW [K02047]
- cysA (D8B20_12315): sulfate/thiosulfate ABC transporter ATP-binding protein CysA [K02045; EC 7.3.2.3]
- D8B20_19365: extracellular solute-binding protein [K15495]
- D8B20_19370: ABC transporter permease subunit [K15496]
- D8B20_09945: nitrate ABC transporter substrate-binding protein [K15576]
- ntrB (D8B20_09940): nitrate ABC transporter, permease protein [K15577]
- D8B20_09935: ABC transporter ATP-binding protein [K15578; EC 7.3.2.4]
- D8B20_15935: taurine ABC transporter substrate-binding protein [K15551]
- tauC (D8B20_15925): taurine ABC transporter permease TauC [K15552]
- D8B20_15930: taurine ABC transporter ATP-binding subunit [K10831; EC 7.6.2.7]
- D8B20_06375: sulfonate ABC transporter substrate-binding protein [K15553]
- D8B20_17530: sulfonate ABC transporter substrate-binding protein [K15553]
- ssuC (D8B20_06365): aliphatic sulfonate ABC transporter permease SsuC [K15554]
- D8B20_06360: aliphatic sulfonates ABC transporter ATP-binding protein [K15555; EC 7.6.2.14]
- D8B20_19125: thiamine biosynthesis protein [K15598]
- D8B20_19130: ABC transporter permease [K15599]
- D8B20_19135: ABC transporter ATP-binding protein [K15600]
- D8B20_05515: molybdate ABC transporter substrate-binding protein [K02020]
- D8B20_19185: ABC transporter substrate-binding protein [K02020]
- D8B20_05520: molybdate ABC transporter permease subunit [K02018]
- modC (D8B20_05525): molybdenum ABC transporter ATP-binding protein ModC [K02017; EC 7.3.2.5]
- modF (D8B20_05500): molybdate ABC transporter ATP-binding protein ModF [K05776]
- D8B20_18025: ABC transporter substrate-binding protein [K02012]
- D8B20_18030: iron ABC transporter permease [K02011]
- D8B20_18035: ABC transporter ATP-binding protein [K02010; EC 7.2.2.7]
- D8B20_03195: thiamine ABC transporter substrate binding subunit [K02064]
- thiP (D8B20_03190): thiamine/thiamine pyrophosphate ABC transporter permease ThiP [K02063]
- thiQ (D8B20_03185): thiamine ABC transporter ATP-binding protein ThiQ [K02062; EC 7.6.2.15]
- potD (D8B20_07065): spermidine/putrescine ABC transporter substrate-binding protein PotD [K11069]
- potC (D8B20_07070): spermidine/putrescine ABC transporter permease PotC [K11070]
- potB (D8B20_07075): spermidine/putrescine ABC transporter permease PotB [K11071]
- potA (D8B20_07080): spermidine/putrescine ABC transporter ATP-binding protein PotA [K11072; EC 7.6.2.11]
- potF (D8B20_06055): spermidine/putrescine ABC transporter substrate-binding protein PotF [K11073]
- potI (D8B20_06070): putrescine ABC transporter permease PotI [K11074]
- potH (D8B20_06065): putrescine ABC transporter permease PotH [K11075]
- potG (D8B20_06060): putrescine ABC transporter ATP-binding subunit PotG [K11076; EC 7.6.2.16]
- D8B20_05745: ABC transporter substrate-binding protein [K05845]
- D8B20_08645: glycine betaine ABC transporter substrate-binding protein [K05845]
- D8B20_05750: ABC transporter permease [K05846]
- D8B20_05760: ABC transporter permease [K05846]
- D8B20_08640: ABC transporter permease [K05846]
- osmW (D8B20_08650): osmoprotectant ABC transporter permease OsmW [K05846]
- D8B20_05755: ABC transporter ATP-binding protein [K05847; EC 7.6.2.9]
- osmV (D8B20_08655): osmoprotectant ABC transporter ATP-binding protein OsmV [K05847; EC 7.6.2.9]
- malE (D8B20_18465): maltose/maltodextrin ABC transporter substrate-binding protein MalE [K10108]
- malF (D8B20_18460): maltose ABC transporter permease MalF [K10109]
- malG (D8B20_18455): maltose ABC transporter permease MalG [K10110]
- malK (D8B20_18470): maltose/maltodextrin ABC transporter ATP-binding protein MalK [K10111; EC 7.5.2.-]
- ugpC (D8B20_19270): sn-glycerol-3-phosphate ABC transporter ATP-binding protein UgpC [K10112; EC 7.5.2.-]
- mlaC (D8B20_02020): phospholipid-binding protein MlaC [K07323]
- mlaD (D8B20_02015): outer membrane lipid asymmetry maintenance protein MlaD [K02067]
- mlaE (D8B20_02010): lipid asymmetry maintenance ABC transporter permease subunit MlaE [K02066]
- mlaB (D8B20_02025): lipid asymmetry maintenance protein MlaB [K07122]
- mlaF (D8B20_02005): phospholipid ABC transporter ATP-binding protein MlaF [K02065]
- D8B20_10720: transcriptional regulator [K10439]
- rbsB (D8B20_17285): ribose ABC transporter substrate-binding protein RbsB [K10439]
- D8B20_10725: ribose ABC transporter permease [K10440]
- D8B20_17290: ribose ABC transporter permease [K10440]
- D8B20_10730: sugar ABC transporter ATP-binding protein [K10441; EC 7.5.2.7]
- rbsA (D8B20_17295): ribose ABC transporter ATP-binding protein RbsA [K10441; EC 7.5.2.7]
- D8B20_17300: D-ribose pyranase [K06726; EC 5.4.99.62]
- D8B20_07970: arabinose ABC transporter substrate-binding protein [K10537]
- araH (D8B20_07980): L-arabinose ABC transporter permease AraH [K10538]
- D8B20_07975: L-arabinose ABC transporter ATP-binding protein AraG [K10539; EC 7.5.2.12]
- D8B20_07940: ABC transporter substrate-binding protein [K23508]
- D8B20_07950: ABC transporter permease [K23509]
- yjfF (D8B20_07955): sugar ABC transporter permease YjfF [K23509]
- D8B20_07945: sugar ABC transporter ATP-binding protein [K10820; EC 7.5.2.9]
- mglB (D8B20_11315): galactose/glucose ABC transporter substrate-binding protein MglB [K10540]
- mglC (D8B20_11305): galactose/methyl galactoside ABC transporter permease MglC [K10541]
- mglA (D8B20_11310): galactose/methyl galactoside ABC transporter ATP-binding protein MglA [K10542; EC 7.5.2.11]
- D8B20_00245: D-xylose ABC transporter substrate-binding protein [K10543]
- D8B20_00235: sugar ABC transporter permease [K10544]
- D8B20_00240: xylose ABC transporter ATP-binding protein [K10545; EC 7.5.2.10]
- D8B20_08500: D-ribose ABC transporter substrate-binding protein [K17202]
- D8B20_08505: ABC transporter permease [K17203]
- D8B20_08510: sugar ABC transporter ATP-binding protein [K17204]
- D8B20_10850: sugar ABC transporter substrate-binding protein [K17213]
- D8B20_16440: sugar ABC transporter substrate-binding protein [K17213]
- D8B20_10840: ABC transporter permease [K17214]
- D8B20_10845: sugar ABC transporter ATP-binding protein [K17215]
- ugpB (D8B20_01295): sn-glycerol-3-phosphate ABC transporter substrate-binding protein UgpB [K05813]
- D8B20_08330: ABC transporter substrate-binding protein [K05813]
- ugpA (D8B20_01300): sn-glycerol-3-phosphate ABC transporter permease UgpA [K05814]
- D8B20_08335: sugar ABC transporter permease [K05814]
- ugpE (D8B20_01305): sn-glycerol-3-phosphate ABC transporter permease UgpE [K05815]
- D8B20_08340: carbohydrate ABC transporter permease [K05815]
- D8B20_01310: sn-glycerol-3-phosphate import ATP-binding protein UgpC [K05816; EC 7.6.2.10]
- D8B20_08325: ABC transporter ATP-binding protein [K05816; EC 7.6.2.10]
- D8B20_04360: PstS family phosphate ABC transporter substrate-binding protein [K02040]
- pstS (D8B20_17400): phosphate ABC transporter substrate-binding protein PstS [K02040]
- D8B20_12605: ABC transporter permease subunit [K02037]
- pstC (D8B20_17405): phosphate ABC transporter permease PstC [K02037]
- pstA (D8B20_12600): phosphate ABC transporter permease PstA [K02038]
- pstA (D8B20_17410): phosphate ABC transporter permease PstA [K02038]
- pstB (D8B20_12595): phosphate ABC transporter ATP-binding protein [K02036; EC 7.3.2.1]
- pstB (D8B20_17415): phosphate ABC transporter ATP-binding protein PstB [K02036; EC 7.3.2.1]
- phnD (D8B20_10750): phosphonate ABC transporter substrate-binding protein [K02044]
- phnE (D8B20_10740): phosphonate ABC transporter, permease protein PhnE [K02042]
- phnE (D8B20_10745): phosphonate ABC transporter, permease protein PhnE [K02042]
- phnC (D8B20_10755): phosphonate ABC transporter ATP-binding protein [K02041; EC 7.3.2.2]
- D8B20_08765: ABC transporter substrate-binding protein [K10013]
- D8B20_11005: ABC transporter substrate-binding protein [K10013]
- D8B20_19100: ABC transporter substrate-binding protein [K10013]
- hisM (D8B20_11815): histidine ABC transporter permease HisM [K10015]
- hisQ (D8B20_11820): histidine ABC transporter permease HisQ [K10016]
- hisP (D8B20_11810): histidine ABC transporter ATP-binding protein HisP [K10017; EC 7.4.2.1]
- argT (D8B20_11825): lysine/arginine/ornithine ABC transporter substrate-binding protein ArgT [K10014]
- glnH (D8B20_05880): glutamine ABC transporter substrate-binding protein GlnH [K10036]
- glnP (D8B20_05875): glutamine ABC transporter permease GlnP [K10037]
- glnQ (D8B20_05870): glutamine ABC transporter ATP-binding protein GlnQ [K10038; EC 7.4.2.1]
- D8B20_06085: arginine ABC transporter substrate-binding protein [K09996]
- D8B20_06100: arginine ABC transporter substrate-binding protein [K09997]
- artM (D8B20_06090): arginine ABC transporter permease ArtM [K09998]
- artQ (D8B20_06095): arginine ABC transporter permease ArtQ [K09999]
- artP (D8B20_06105): arginine ABC transporter ATP-binding protein ArtP [K10000; EC 7.4.2.1]
- D8B20_05120: amino acid ABC transporter substrate-binding protein [K10001]
- gltK (D8B20_05110): glutamate/aspartate ABC transporter permease GltK [K10002]
- D8B20_05115: amino acid ABC transporter permease [K10003]
- D8B20_05105: amino acid ABC transporter ATP-binding protein [K10004; EC 7.4.2.1]
- D8B20_05835: ABC transporter substrate-binding protein [K10018]
- D8B20_05845: ABC transporter permease subunit [K10019]
- D8B20_05840: ABC transporter permease subunit [K10020]
- D8B20_05850: ATP-binding cassette domain-containing protein [K10021; EC 7.4.2.1]
- D8B20_15570: amino acid ABC transporter substrate-binding protein [K09969]
- D8B20_15575: amino acid ABC transporter permease [K09970]
- D8B20_15580: amino acid ABC transporter permease [K09971]
- D8B20_15585: amino acid ABC transporter ATP-binding protein [K09972; EC 7.4.2.1]
- D8B20_10290: cystine ABC transporter substrate-binding protein [K02424]
- D8B20_10285: cystine ABC transporter permease [K10009]
- yecC (D8B20_10280): L-cystine ABC transporter ATP-binding protein YecC [K10010; EC 7.4.2.1]
- D8B20_19850: amino acid ABC transporter substrate-binding protein [K16957]
- D8B20_19845: amino acid ABC transporter permease [K16958]
- D8B20_19840: amino acid ABC transporter permease [K16959]
- D8B20_19855: amino acid ABC transporter ATP-binding protein [K16960; EC 7.4.2.1]
- D8B20_01270: branched-chain amino acid ABC transporter substrate-binding protein [K01999]
- livH (D8B20_01275): high-affinity branched-chain amino acid ABC transporter permease LivH [K01997]
- D8B20_01280: high-affinity branched-chain amino acid ABC transporter permease LivM [K01998]
- D8B20_01285: ABC transporter ATP-binding protein [K01995]
- livF (D8B20_01290): high-affinity branched-chain amino acid ABC transporter ATP-binding protein LivF [K01996]
- D8B20_03780: MetQ/NlpA family lipoprotein [K02073]
- D8B20_18770: MetQ/NlpA family lipoprotein [K02073]
- metI (D8B20_03785): D-methionine ABC transporter permease MetI [K02072]
- metN (D8B20_03790): D-methionine ABC transporter, ATP-binding protein [K02071]
- urtA (D8B20_02960): urea ABC transporter substrate-binding protein [K11959]
- urtB (D8B20_02955): urea ABC transporter permease subunit UrtB [K11960]
- urtC (D8B20_02950): urea ABC transporter permease subunit UrtC [K11961]
- urtD (D8B20_02945): urea ABC transporter ATP-binding protein UrtD [K11962]
- urtE (D8B20_02940): urea ABC transporter ATP-binding subunit UrtE [K11963]
- D8B20_05570: ATP-binding cassette domain-containing protein [K11963]
- D8B20_08950: peptide ABC transporter substrate-binding protein [K15580]
- oppA (D8B20_09290): oligopeptide ABC transporter substrate-binding protein OppA [K15580]
- D8B20_09295: oligopeptide ABC transporter substrate-binding protein OppA [K15580]
- oppB (D8B20_09285): oligopeptide ABC transporter permease OppB [K15581]
- oppC (D8B20_09280): oligopeptide ABC transporter permease OppC [K15582]
- D8B20_09275: ABC transporter ATP-binding protein [K15583]
- D8B20_09270: ABC transporter ATP-binding protein [K10823]
- D8B20_00415: ABC transporter substrate-binding protein [K12368]
- D8B20_08755: ABC transporter substrate-binding protein [K12368]
- dppB (D8B20_00420): dipeptide ABC transporter permease DppB [K12369]
- dppC (D8B20_00425): dipeptide ABC transporter permease DppC [K12370]
- D8B20_00430: dipeptide ABC transporter ATP-binding protein [K12371]
- D8B20_00435: ABC transporter ATP-binding protein [K12372]
- sapA (D8B20_09010): peptide ABC transporter substrate-binding protein SapA [K19226]
- sapB (D8B20_09015): peptide ABC transporter permease SapB [K19227]
- sapC (D8B20_09020): peptide ABC transporter permease SapC [K19228]
- sapD (D8B20_09025): peptide ABC transporter ATP-binding protein SapD [K19229]
- sapF (D8B20_09030): peptide ABC transporter ATP-binding protein SapF [K19230]
- gsiB (D8B20_05960): glutathione ABC transporter substrate-binding protein GsiB [K13889]
- D8B20_19220: glycosyl transferase [K13889]
- gsiC (D8B20_05965): glutathione ABC transporter permease GsiC [K13890]
- D8B20_19215: ABC transporter permease [K13890]
- gsiD (D8B20_05970): glutathione ABC transporter permease GsiD [K13891]
- D8B20_19210: ABC transporter permease [K13891]
- gsiA (D8B20_05955): glutathione ABC transporter ATP-binding protein GsiA [K13892]
- D8B20_11430: ABC transporter substrate-binding protein [K13893]

This pathway is ABC transporters - Candidatus Pantoea soli.
KEGG pathway pdis02010
Class: Environmental Information Processing > Membrane transport
